# Exopolysaccharide biosynthesis - Thalassomonas actiniarum
KEGG pathway tact00543
Organism: Thalassomonas actiniarum (Prokaryotes > Bacteria > other Gammaproteobacteria > Thalassomonas)
Projected from a reference pathway through KEGG orthologs, so not all of it need apply to this organism.
Class: Metabolism > Glycan biosynthesis and metabolism

Extracellular polysaccharides or exopolysaccharides (EPS) are diverse macromolecules synthesized by microorganisms and secreted into the surrounding environment. Major parts of biofilms for bacterial communities are formed by exopolysaccharides, such as colonic acid, alginate, Psl polysaccharide, poly-N-acetyl-glucosamine and vibrio polysaccharide. Other examples of EPSs include amylovoran and stewartan in plant-pathogenic bacteria, as well as industrially used xanthan.

## Genes
wecA (SG35_007735): UDP-N-acetylglucosamine--undecaprenyl-phosphate N-acetylglucosaminephosphotransferase [K02851; EC 2.7.8.33, 2.7.8.35]
SG35_002020: serine acetyltransferase [K00640; EC 2.3.1.30]
cysE (SG35_006505): serine O-acetyltransferase [K00640; EC 2.3.1.30]
